Araha.46415s0001 targets
Arabidopsis halleri, PlantRegMap

Method: promoter scan with the factor's binding motif, no further support

Genes with the motif in their promoter (126):
Araha.5498s0018, Araha.32546s0001, Araha.4729s0006, Araha.4414s0005, Araha.28244s0001, Araha.0944s0002, Araha.10539s0003, Araha.18631s0007, Araha.12397s0013, Araha.6872s0006, Araha.9585s0004, Araha.2578s0005, Araha.0539s0001, Araha.17000s0002, Araha.4996s0010, Araha.12661s0005, Araha.5018s0004, Araha.2474s0005, Araha.30838s0002, Araha.21704s0001, Araha.4531s0027, Araha.12732s0002, Araha.11756s0071, Araha.14227s0012, Araha.1657s0005,
Araha.0330s0006, Araha.26186s0003, Araha.16488s0004, Araha.67621s0001, Araha.38918s0001, Araha.13847s0001, Araha.1158s0003, Araha.13672s0016, Araha.21679s0005, Araha.7406s0004, Araha.18842s0004, Araha.46737s0001, Araha.1272s0009, Araha.28409s0001, Araha.1403s0010, Araha.17548s0004, Araha.18158s0003, Araha.16324s0001, Araha.24710s0002, Araha.4378s0010, Araha.27825s0004, Araha.9974s0006, Araha.4300s0011, Araha.14926s0007, Araha.15470s0002,
Araha.0105s0004, Araha.3066s0001, Araha.41446s0001, Araha.26221s0003, Araha.2687s0009, Araha.11756s0070, Araha.1159s0009, Araha.11756s0270, Araha.2232s0003, Araha.15728s0001, Araha.15883s0002, Araha.10539s0002, Araha.47291s0003, Araha.4706s0020, Araha.31149s0001, Araha.4010s0002, Araha.1657s0001, Araha.10817s0009, Araha.11126s0006, Araha.40087s0001, Araha.19488s0001, Araha.54504s0001, Araha.8678s0005, Araha.21335s0007, Araha.2309s0002,
Araha.15432s0001, Araha.6729s0004, Araha.17146s0004, Araha.2310s0019, Araha.1657s0006, Araha.51735s0003, Araha.2214s0015, Araha.36290s0001, Araha.13375s0001, Araha.1403s0011, Araha.0529s0011, Araha.17879s0004, Araha.16723s0002, Araha.55270s0001, Araha.43710s0004, Araha.13184s0018, Araha.37560s0004, Araha.61158s0001, Araha.30893s0002, Araha.61646s0002, Araha.3105s0027, Araha.9672s0004, Araha.10817s0007, Araha.7640s0009, Araha.21592s0001,
Araha.0018s0022, Araha.10817s0008, Araha.4409s0002, Araha.18631s0006, Araha.3182s0012, Araha.8974s0006, Araha.0099s0001, Araha.67155s0001, Araha.13672s0015, Araha.6900s0002, Araha.1657s0011, Araha.31673s0001, Araha.3403s0017, Araha.7279s0007, Araha.3403s0014, Araha.10693s0001, Araha.6249s0005, Araha.12619s0012, Araha.43651s0001, Araha.15598s0002, Araha.7612s0006, Araha.4945s0002, Araha.5541s0006, Araha.20365s0001, Araha.13692s0013,
Araha.8004s0002
